Organism: Vreelandella nigrificans. Proteins placed by automatic annotation (unreviewed entries).

Sub-pathway: (R)-lactate from methylglyoxal
Step 1 of 2: lactoylglutathione lyase (EC 4.4.1.5). Genes: gloA (CPA45_06395, A0A2A4HRB9)
  (R)-S-lactoylglutathione = methylglyoxal + glutathione [RHEA:19069]
Step 2 of 2: hydroxyacylglutathione hydrolase (EC 3.1.2.6). Genes: gloB (CPA45_02845, A0A2A4HTE3)
  an S-(2-hydroxyacyl)glutathione + H2O = a 2-hydroxy carboxylate + glutathione + H(+) [RHEA:21864]

Pathway: methylglyoxal degradation (secondary metabolite metabolism) in Vreelandella nigrificans.
